One subsystem of pAo_NRRL_5592 (panAsp-GEM), a genome-scale metabolic model of Aspergillus oryzae: 16 reactions and 19 genes.

1. Squalene synthase, EC 2.5.1.21
   2 2-trans,6-trans-farnesyl diphosphate + NADPH -> 2 diphosphate + squalene + NADP(+)  (cytoplasm)
   Genes: cluster_8934

2. Squalene monooxygenase, EC 1.14.99.7
   oxygen + squalene + NADP(+) -> NADPH + (S)-2,3-epoxysqualene  (cytoplasm)
   Genes: cluster_6395

3. Oxidosqualene lanosterol cyclase, EC 5.4.99.7
   (S)-2,3-epoxysqualene -> lanosterol  (cytoplasm)
   Genes: cluster_1257 or cluster_1334 or cluster_4170

4. Sterol 14-demethylase, EC 1.14.13.70
   lanosterol [cytoplasm] + oxygen [cytoplasm] + FADH2 [mitochondrion] -> 4,4-dimethylcholesta-8,14,24-trienol [cytoplasm] + FAD [mitochondrion]
   Genes: cluster_1292

5. C-14 sterol reductase, EC 1.3.1.70
   4,4-dimethylcholesta-8,14,24-trienol + NADPH -> 14-demethyllanosterol + NADP(+)  (cytoplasm)
   Genes: cluster_1588 or cluster_7810

6. C-4 methyl sterol oxidase, EC 1.14.13.72
   14-demethyllanosterol + 3 oxygen -> intermediate methylzymosterol I  (cytoplasm)
   Genes: cluster_12661 or cluster_14745 or cluster_8643

7. C-3 sterol dehydrogenase, EC 1.1.1.170
   intermediate methylzymosterol I -> CO2 + intermediate methylzymosterol II  (cytoplasm)
   Genes: cluster_7113

8. C-3 sterol keto reductase, EC 1.1.1.270
   intermediate methylzymosterol II + NADPH -> 4alpha-methylzymosterol + NADP(+)  (cytoplasm)
   Genes: cluster_9343

9. C-4 methyl sterol oxidase, EC 1.14.13.72
   4alpha-methylzymosterol + 3 oxygen -> intermediate zymosterol I  (cytoplasm)
   Genes: cluster_12661 or cluster_14745 or cluster_8643

10. C-3 sterol dehydrogenase, EC 1.1.1.170
   intermediate zymosterol I -> CO2 + intermediate zymosterol II  (cytoplasm)
   Genes: cluster_7113

11. C-3 sterol keto reductase, EC 1.1.1.270
   intermediate zymosterol II + NADPH -> zymosterol + NADP(+)  (cytoplasm)
   Genes: cluster_9343

12. Sterol 24-c-methyltransferase, EC 2.1.1.41
   S-adenosyl-L-methionine + zymosterol -> fecosterol + S-adenosyl-L-homocysteine  (cytoplasm)
   Genes: cluster_3465 or cluster_8777

13. C-8 sterol isomerase, EC 5.-.-.-
   fecosterol -> episterol  (cytoplasm)
   Genes: cluster_15409

14. C-4 methyl sterol oxidase, EC 1.14.13.72
   episterol + NADPH + oxygen -> 5,7,24(28)-ergostatrienol + NADP(+)  (cytoplasm)
   Genes: cluster_12661 or cluster_14745 or cluster_8643

15. Sterol C-22 desaturase, EC 1.14.14.-
   5,7,24(28)-ergostatrienol + NADPH + oxygen -> 5,7,22,24(28)-ergostatetraenol + NADP(+)  (cytoplasm)
   Genes: cluster_6936

16. c-24(28) sterol reductase, EC 1.3.1.71
   5,7,22,24(28)-ergostatetraenol + NADPH -> ergosterol + NADP(+)  (cytoplasm)
   Genes: cluster_10118 or cluster_1953

Subsystem: Steroid biosynthesis